Organism: Strongyloides ratti. Proteins placed by automatic annotation (unreviewed entries).

Sub-pathway: N-formimidoyl-L-glutamate from L-histidine
Step 1 of 3: histidine ammonia-lyase (EC 4.3.1.3). Genes: SRAE_2000494700 (A0A090LQ70)
  L-histidine = trans-urocanate + NH4(+) [RHEA:21232]
Step 2 of 3: urocanate hydratase (EC 4.2.1.49). Genes: SRAE_X000255500 (A0A090KY43)
  4-imidazolone-5-propanoate = trans-urocanate + H2O [RHEA:13101]
Step 3 of 3: imidazolonepropionase (EC 3.5.2.7). Genes: SRAE_1000284600 (A0A090L8W7)
  4-imidazolone-5-propanoate + H2O = N-formimidoyl-L-glutamate [RHEA:23660]

Pathway: L-histidine degradation into L-glutamate (amino-acid degradation) in Strongyloides ratti.
